Pentose and glucuronate interconversions in Empedobacter falsenii
Subsystem of 343874.12 (emmamglass/ProbioticsAndWomensHealth), a genome-scale metabolic model of Empedobacter falsenii. It holds 8 reactions and 9 genes.
The model file names no subsystems; reactions are grouped by the subsystem or pathway that their identifiers have in BiGG, VMH, KEGG or MetaCyc, so a group may be only a fragment of its pathway.
Gene identifiers with a prefix, such as efal:FH779_07815, appear to be sequence matches in KEGG and can belong to other species.

1. D-Altronate Hydro-Lyase (2-Dehydro-3-Deoxy-D-Gluconate-Forming), EC 4.2.1.7
   D-Altronate => H2O + 2-keto-3-deoxygluconate  (cytosol)
   Genes: efal:FH779_07815

2. 2-Dehydro-3-deoxy-D-gluconate:NAD+ 5-oxidoreductase, EC 1.1.1.125, 1.1.1.127
   NAD + 2-keto-3-deoxygluconate <=> 2,5-Diketo-3-deoxy-D-gluconate + NADH + H+  (cytosol)
   Genes: plen:EIM92_12030

3. 5-Dehydro-4-deoxy-D-glucuronate ketol-isomerase, EC 5.3.1.17
   5-Dehydro-4-deoxy-D-glucuronate <=> 2,5-Diketo-3-deoxy-D-gluconate  (cytosol)
   Genes: efal:FH779_07850

4. L-ribulose-5-phosphate 4-epimerase, EC 5.1.3.4
   L-ribulose-5-phosphate <=> D-Xylulose5-phosphate  (cytosol)
   Genes: myr:MYRA21_3191

5. 2,5-dioxopentanoate:NADP+ 5-oxidoreductase, EC 1.2.1.26, 1.2.1.3
   2,5-Dioxopentanoate + H2O + NADP <=> NADPH + 2-Oxoglutarate + 2 H+  (cytosol)
   Genes: efal:FH779_10450 or efal:FH779_08560 or sld:T261_0279

6. D-glucuronate aldose-ketose-isomerase, EC 5.3.1.12
   beta-D-Glucuronic acid <=> D-Fructuronate  (cytosol)
   Genes: efal:FH779_07840

7. D-Galacturonate aldose-ketose-isomerase, EC 5.3.1.12
   galacturonate <=> D-Tagaturonate  (cytosol)
   Genes: efal:FH779_07840

8. D-Altronate:NAD+ 3-oxidoreductase, EC 1.1.1.58
   NAD + D-Altronate <=> NADH + H+ + D-Tagaturonate  (cytosol)
   Genes: efal:FH779_07820

Genes: efal:FH779_07815, myr:MYRA21_3191, efal:FH779_07850, efal:FH779_10450, efal:FH779_08560, sld:T261_0279, efal:FH779_07840, efal:FH779_07820, plen:EIM92_12030